Organism: Utricularia gibba
Source: MapMan bin assignment (PLAZA 5.0)

O-acetyltransferase (1):
unitig_699.g19573

O-acetyltransferase (1):
unitig_21.g20406

1,6-alpha-xylosidase (1):
unitig_27.g25248

Endotransglucosylase/hydrolase (5):
unitig_22.g5103 unitig_27.g25048 unitig_578.g15793 unitig_699.g19188 unitig_8.g4113

Alpha-L-fucosidase (1):
unitig_747.g21139

MapMan bin: Cell wall organisation > hemicellulose > xyloglucan > modification and degradation
Identifier: 21.2.1.2
Parent bin: Cell wall organisation > hemicellulose > xyloglucan
Child terms with annotated genes: Cell wall organisation > hemicellulose > xyloglucan > modification and degradation > xyloglucan O-acetyltransferase (AXY9) (1); Cell wall organisation > hemicellulose > xyloglucan > modification and degradation > xyloglucan O-acetyltransferase (AXY4) (1); Cell wall organisation > hemicellulose > xyloglucan > modification and degradation > 1,6-alpha-xylosidase (1); Cell wall organisation > hemicellulose > xyloglucan > modification and degradation > xyloglucan endotransglucosylase/hydrolase (5); Cell wall organisation > hemicellulose > xyloglucan > modification and degradation > alpha-L-fucosidase (FXG) (1)
